A KEGG organism pathway
Organism: Sphingomonas koreensis (Prokaryotes > Bacteria > Alphaproteobacteria > Sphingomonas)
Projected from a reference pathway through KEGG orthologs, so not all of it need apply to this organism.

Reactions:
Homogentisate => 4-Maleylacetoacetate. Homogentisate + Oxygen <=> 4-Maleylacetoacetate (R02519, EC 1.13.11.5). Catalysed by homogentisate 1,2-dioxygenase: BRX40_06650.
4-Maleylacetoacetate <=> 4-Fumarylacetoacetate (R03181, EC 5.2.1.2). Catalysed by maleylacetoacetate isomerase: BRX40_02850, BRX40_12295.
4-Fumarylacetoacetate => Fumarate + Acetoacetate. Acetoacetate + Fumarate <=> 4-Fumarylacetoacetate + H2O (R01364, EC 3.7.1.2). Catalysed by fumarylacetoacetase: BRX40_06655; fumarylacetoacetate (FAA) hydrolase: BRX40_00745, BRX40_04805.
Acrylamide => Acrylic acid. Acrylic acid + Ammonia <=> Acrylamide + H2O (R05551, EC 3.5.1.4). Catalysed by amidase: BRX40_07035, BRX40_10640, BRX40_17880.
2-Phenylacetamide => Phenylacetic acid. 2-Phenylacetamide + H2O <=> Phenylacetic acid + Ammonia (R02540, EC 3.5.1.4). Catalysed by amidase: BRX40_07035, BRX40_10640, BRX40_17880.

Compounds on the reference map, across all species:
Fumarate; Acetoacetate; (S)-Lactate; Acrylic acid; Homogentisate; 2-Hydroxy-2,4-pentadienoate; Phenylacetaldehyde; Lactoyl-CoA; Propenoyl-CoA; 4-Maleylacetoacetate; 4-Fumarylacetoacetate; Acrylamide; Acrylonitrile; 2-Phenylacetamide; 3-Hydroxyphenylacetate; 2-Hydroxyphenylacetate; Styrene; Styrene-cis-2,3-dihydrodiol; 3-Vinylcatechol; Phenylacetic acid; 2-Hydroxy-6-oxoocta-2,4,7-trienoate; Phenylacetonitrile; (Z)-Phenylacetaldehyde oxime; (S)-2-Phenyloxirane

This pathway is Styrene degradation - Sphingomonas koreensis.
KEGG pathway skr00643
Class: Metabolism > Xenobiotics biodegradation and metabolism

Related pathways:
Citrate cycle (TCA cycle); Phenylalanine metabolism; Benzoate degradation; Pyruvate metabolism; Propanoate metabolism
